A KEGG organism pathway
Organism: Lichenihabitans sp. PAMC28606 (Prokaryotes > Bacteria > Alphaproteobacteria > Lichenihabitans)
Genes are placed on KEGG's reference pathway by orthology. The organism may not use every step.

Reactions:
* Urea => CO2. Urea + H2O <=> CO2 + 2 Ammonia (R00131, EC 3.5.1.5). Catalysed by urease subunit alpha: ureC (LGH83_14965); urease subunit gamma/beta: LGH83_14960.
* Urea => Urea-1-carboxylate. ATP + Urea + HCO3- <=> ADP + Orthophosphate + Urea-1-carboxylate (R00774, EC 6.3.4.6). Catalysed by urea/guanidine carboxylase: LGH83_15345.
* Urea => HCO3-. Urea + 2 H2O <=> HCO3- + 2 Ammonia (R13420, EC 3.5.1.5). Catalysed by urease subunit alpha: ureC; urease subunit gamma/beta: LGH83_14960.
* Cyanuric acid => 1-Carboxybiuret. Cyanuric acid + H2O <=> 1-Carboxybiuret (R12332, EC 3.5.2.15). Catalysed by cyanuric acid amidohydrolase: LGH83_07300.
* 1-Carboxybiuret => Urea-1,3-dicarboxylate. 1-Carboxybiuret + H2O <=> Urea-1,3-dicarboxylate + Ammonia (R12333, EC 3.5.1.131). Catalysed by 1-carboxybiuret hydrolase: LGH83_07240.
* ATP + Guanidine + HCO3- <=> ADP + Orthophosphate + Carboxyguanidine (R13626, EC 6.3.4.26). Catalysed by urea/guanidine carboxylase: LGH83_15345.

The pathway described above: Atrazine degradation - Lichenihabitans sp. PAMC28606
KEGG pathway liz00791
Class: Metabolism > Xenobiotics biodegradation and metabolism
